Pantothenate and CoA biosynthesis - Collinsella stercoris
KEGG pathway cstc00770
Organism: Collinsella stercoris (Prokaryotes > Bacteria > Actinomycetota > Collinsella)
Derived from the reference map by orthology, which does not show that the pathway is active here.
Class: Metabolism > Metabolism of cofactors and vitamins

Coenzyme A biosynthesis, pantothenate => CoA (module M00120, complete in this genome)
(1) Pantothenate => D-4'-Phosphopantothenate. ATP + Pantothenate <=> ADP + D-4'-Phosphopantothenate (R03018, EC 2.7.1.33). Catalysed by type III pantothenate kinase: LK434_05595, LK434_08330.
(2) D-4'-Phosphopantothenate => (R)-4'-Phosphopantothenoyl-L-cysteine. CTP + D-4'-Phosphopantothenate + L-Cysteine <=> CMP + Diphosphate + (R)-4'-Phosphopantothenoyl-L-cysteine (R04231, EC 6.3.2.5). Catalysed by phosphopantothenoylcysteine decarboxylase / phosphopantothenate---cysteine ligase: coaBC (LK434_03400).
(3) (R)-4'-Phosphopantothenoyl-L-cysteine => Pantetheine 4'-phosphate. (R)-4'-Phosphopantothenoyl-L-cysteine <=> Pantetheine 4'-phosphate + CO2 (R03269, EC 4.1.1.36). Catalysed by phosphopantothenoylcysteine decarboxylase / phosphopantothenate---cysteine ligase: coaBC.
(4) Pantetheine 4'-phosphate <=> Dephospho-CoA. ATP + Pantetheine 4'-phosphate <=> Diphosphate + Dephospho-CoA (R03035, EC 2.7.7.3). Catalysed by pantetheine-phosphate adenylyltransferase: coaD (LK434_03125).
(5) Dephospho-CoA => CoA. ATP + Dephospho-CoA <=> ADP + CoA (R00130, EC 2.7.1.24). Catalysed by dephospho-CoA kinase: coaE (LK434_00815).

Further reactions
- L-Valine <=> 3-Methyl-2-oxobutanoic acid. L-Valine + 2-Oxoglutarate <=> 3-Methyl-2-oxobutanoic acid + L-Glutamate (R01214, EC 2.6.1.42). Catalysed by branched-chain amino acid aminotransferase: LK434_09535.
- CoA + Apo-[acyl-carrier protein] => Acyl-carrier protein + Adenosine 3',5'-bisphosphate. CoA + Apo-[acyl-carrier protein] <=> Adenosine 3',5'-bisphosphate + Acyl-carrier protein (R01625, EC 2.7.8.7). Catalysed by holo-[acyl-carrier protein] synthase: acpS (LK434_09135).
- Pantetheine => Pantetheine 4'-phosphate. ATP + Pantetheine <=> ADP + Pantetheine 4'-phosphate (R02971, EC 2.7.1.33). Catalysed by type III pantothenate kinase: LK434_05595, LK434_08330.
- N-((R)-Pantothenoyl)-L-cysteine => (R)-4'-Phosphopantothenoyl-L-cysteine. ATP + N-((R)-Pantothenoyl)-L-cysteine <=> ADP + (R)-4'-Phosphopantothenoyl-L-cysteine (R04391, EC 2.7.1.33). Catalysed by type III pantothenate kinase: LK434_05595, LK434_08330.

Modules complete in this genome
- Coenzyme A biosynthesis, pantothenate => CoA (M00120)
